# Oxidative phosphorylation - Porifericola rhodea
KEGG pathway prho00190
Organism: Porifericola rhodea (Prokaryotes > Bacteria > Bacteroidota > Porifericola)
Genes are placed on KEGG's reference pathway by orthology. The organism may not use every step.
Class: Metabolism > Energy metabolism

Reactions
- Succinate + Quinone => Fumarate + Hydroquinone. Quinone + Succinate <=> Hydroquinone + Fumarate (R02164, EC 1.3.5.1). Catalysed by succinate dehydrogenase flavoprotein subunit: PZB74_19500; succinate dehydrogenase iron-sulfur subunit: PZB74_19495; succinate dehydrogenase cytochrome b subunit: PZB74_19505.
- Ubiquinone + NADH + H+ => Ubiquinol + NAD+. Ubiquinone + NADH + H+ + 4 H+ <=> Ubiquinol + NAD+ + 4 H+ (R11945, EC 7.1.1.2). Catalysed by NADH-quinone oxidoreductase subunit A: PZB74_04915; NADH-quinone oxidoreductase subunit B: nuoB (PZB74_04910); NADH-quinone oxidoreductase subunit C: PZB74_04905; NADH-quinone oxidoreductase subunit D: PZB74_04900; NADH-quinone oxidoreductase subunit H: PZB74_17570; NADH-quinone oxidoreductase subunit I: PZB74_08725; NADH-quinone oxidoreductase subunit J: PZB74_08720; NADH-quinone oxidoreductase subunit K: nuoK (PZB74_12695); NADH-quinone oxidoreductase subunit L: nuoL (PZB74_10810); NADH-quinone oxidoreductase subunit M: PZB74_10010; NADH-quinone oxidoreductase subunit N: PZB74_10015.

Other genes on the map
- PZB74_09875: NAD(P)/FAD-dependent oxidoreductase [K03885; EC 1.6.5.9]
- cyoE (PZB74_16825): heme o synthase [K02257; EC 2.5.1.141]
- PZB74_07220: cytochrome c oxidase subunit 3 [K02276; EC 7.1.1.9]
- PZB74_16830: cytochrome c oxidase subunit 3 [K02276; EC 7.1.1.9]
- PZB74_16835: cytochrome c oxidase subunit 3 [K02276; EC 7.1.1.9]
- PZB74_16815: cbb3-type cytochrome c oxidase subunit I [K02274; EC 7.1.1.9]
- coxB (PZB74_16810): cytochrome c oxidase subunit II [K02275; EC 7.1.1.9]
- PZB74_16820: COX15/CtaA family protein [K02259; EC 1.17.99.9]
- ccoN (PZB74_21815): cytochrome-c oxidase, cbb3-type subunit I [K15862; EC 7.1.1.9]
- PZB74_21820: CcoQ/FixQ family Cbb3-type cytochrome c oxidase assembly chaperone [K00407]
- PZB74_21825: cbb3-type cytochrome c oxidase N-terminal domain-containing protein [K00406]
- PZB74_22555: cytochrome ubiquinol oxidase subunit I [K00425; EC 7.1.1.7]
- cydB (PZB74_22560): cytochrome d ubiquinol oxidase subunit II [K00426; EC 7.1.1.7]
- atpA (PZB74_13545): F0F1 ATP synthase subunit alpha [K02111; EC 7.1.2.2, 7.2.2.1]
- atpD (PZB74_05970): F0F1 ATP synthase subunit beta [K02112; EC 7.1.2.2, 7.2.2.1]
- atpG (PZB74_13540): ATP synthase F1 subunit gamma [K02115]
- atpH (PZB74_13550): ATP synthase F1 subunit delta [K02113]
- atpC (PZB74_05975): ATP synthase F1 subunit epsilon [K02114]
- atpB (PZB74_13565): F0F1 ATP synthase subunit A [K02108]
- PZB74_13555: F0F1 ATP synthase subunit B [K02109]
- atpE (PZB74_13560): ATP synthase F0 subunit C [K02110]
- PZB74_18340: inorganic diphosphatase [K01507; EC 3.6.1.1]
- ppk1 (PZB74_10180): polyphosphate kinase 1 [K00937; EC 2.7.4.1]

Modules complete in this genome
- Cytochrome c oxidase, cbb3-type (M00156)
- Cytochrome c oxidase, prokaryotes (M00155)
- F-type ATPase, prokaryotes and chloroplasts (M00157)
